Organism: Guptibacillus hwajinpoensis. Proteins placed by automatic annotation (unreviewed entries).

Sub-pathway: acetyl-CoA from myo-inositol
Step 7 of 7: methylmalonate-semialdehyde dehydrogenase (CoA acylating) (EC 1.2.1.27). Genes: iolA (AB986_08600, A0A0J6D1M1)
  2-methyl-3-oxopropanoate + NAD(+) + CoA + H2O = propanoyl-CoA + hydrogencarbonate + NADH + H(+) [RHEA:20804]
  3-oxopropanoate + NAD(+) + CoA + H2O = hydrogencarbonate + acetyl-CoA + NADH + H(+) [RHEA:76615]
Step 7 of 7: methylmalonate-semialdehyde dehydrogenase (CoA acylating) (EC 1.2.1.27). Genes: iolA (AB986_03495, A0A0J6D246)
  3-oxopropanoate + NAD(+) + CoA + H2O = hydrogencarbonate + acetyl-CoA + NADH + H(+) [RHEA:76615]
  2-methyl-3-oxopropanoate + NAD(+) + CoA + H2O = propanoyl-CoA + hydrogencarbonate + NADH + H(+) [RHEA:20804]

Pathway: myo-inositol degradation into acetyl-CoA (polyol metabolism) in Guptibacillus hwajinpoensis.
